A KEGG organism pathway
Organism: Hydrogenimonas thermophila (Prokaryotes > Bacteria > Campylobacterota > Hydrogenimonas)
Derived from the reference map by orthology, which does not show that the pathway is active here.

[Reaction sequence 1]
(1) UMP <=> UDP. ATP + UMP <=> ADP + UDP (R00158, EC 2.7.4.22). Catalysed by uridylate kinase: pyrH (RZR91_09290).
(2) UDP <=> UTP. ATP + UDP <=> ADP + UTP (R00156, EC 2.7.4.6). Catalysed by nucleoside-diphosphate kinase: ndk (RZR91_02200).
(3) UTP => CTP. ATP + UTP + Ammonia <=> ADP + Orthophosphate + CTP (R00571, EC 6.3.4.2). Catalysed by CTP synthase: pyrG (RZR91_12545). Alternatively: ATP + UTP + L-Glutamine + H2O <=> ADP + Orthophosphate + CTP + L-Glutamate (R00573, EC 6.3.4.2). Catalysed by CTP synthase: pyrG.
(4) CTP <=> CDP. ATP + CDP <=> ADP + CTP (R00570, EC 2.7.4.6). Catalysed by nucleoside-diphosphate kinase: ndk.

[Reaction sequence 2]
(1) ADP => dADP. dADP + Thioredoxin disulfide + H2O <=> Thioredoxin + ADP (R02017, EC 1.17.4.1). Catalysed by ribonucleoside-diphosphate reductase alpha chain: RZR91_12800; ribonucleoside-diphosphate reductase beta chain: RZR91_12805.
(2) dADP => dATP. ATP + dADP <=> ADP + dATP (R01137, EC 2.7.4.6). Catalysed by nucleoside-diphosphate kinase: ndk.
(3) New starting compound: GDP => dGDP. dGDP + Thioredoxin disulfide + H2O <=> GDP + Thioredoxin (R02019, EC 1.17.4.1). Catalysed by ribonucleoside-diphosphate reductase alpha chain: RZR91_12800; ribonucleoside-diphosphate reductase beta chain: RZR91_12805.
(4) dGDP => dGTP. ATP + dGDP <=> ADP + dGTP (R01857, EC 2.7.4.6). Catalysed by nucleoside-diphosphate kinase: ndk.
(5) New starting compound: CDP => dCDP. dCDP + Thioredoxin disulfide + H2O <=> Thioredoxin + CDP (R02024, EC 1.17.4.1). Catalysed by ribonucleoside-diphosphate reductase alpha chain: RZR91_12800; ribonucleoside-diphosphate reductase beta chain: RZR91_12805.
(6) dCDP <=> dCTP. ATP + dCDP <=> ADP + dCTP (R02326, EC 2.7.4.6). Catalysed by nucleoside-diphosphate kinase: ndk.
(7) New starting compound: UDP => dUDP. dUDP + Thioredoxin disulfide + H2O <=> Thioredoxin + UDP (R02018, EC 1.17.4.1). Catalysed by ribonucleoside-diphosphate reductase alpha chain: RZR91_12800; ribonucleoside-diphosphate reductase beta chain: RZR91_12805.
(8) dUDP <=> dUTP. ATP + dUDP <=> ADP + dUTP (R02331, EC 2.7.4.6). Catalysed by nucleoside-diphosphate kinase: ndk.

[Reaction sequence 3]
(1) L-Glutamine => Carbamoyl phosphate. 2 ATP + L-Glutamine + HCO3- + H2O <=> 2 ADP + Orthophosphate + L-Glutamate + Carbamoyl phosphate (R00575, EC 6.3.5.5). Catalysed by carbamoyl-phosphate synthase large subunit: carB (RZR91_02940); carbamoyl-phosphate synthase small subunit: carA (RZR91_00505).
(2) Carbamoyl phosphate => N-Carbamoyl-L-aspartate. Carbamoyl phosphate + L-Aspartate <=> Orthophosphate + N-Carbamoyl-L-aspartate (R01397, EC 2.1.3.2). Catalysed by aspartate carbamoyltransferase catalytic subunit: RZR91_02000.
(3) N-Carbamoyl-L-aspartate <=> (S)-Dihydroorotate. (S)-Dihydroorotate + H2O <=> N-Carbamoyl-L-aspartate (R01993, EC 3.5.2.3). Catalysed by dihydroorotase: pyrC (RZR91_02600), RZR91_05380.
(4) (S)-Dihydroorotate <=> Orotate. (S)-Dihydroorotate + Quinone <=> Orotate + Hydroquinone (R01868, EC 1.3.5.2). Catalysed by dihydroorotate dehydrogenase: RZR91_07595.
(5) Orotate + 5-Phospho-alpha-D-ribose 1-diphosphate <=> Orotidine 5'-phosphate. Orotidine 5'-phosphate + Diphosphate <=> Orotate + 5-Phospho-alpha-D-ribose 1-diphosphate (R01870, EC 2.4.2.10). Catalysed by orotate phosphoribosyltransferase: pyrE (RZR91_12890).
(6) Orotidine 5'-phosphate => UMP. Orotidine 5'-phosphate <=> UMP + CO2 (R00965, EC 4.1.1.23). Catalysed by orotidine-5'-phosphate decarboxylase: pyrF (RZR91_02830).

[Reaction sequence 4 (genes listed for only part of it)]
(1) UDP => dUDP. Reaction R02018 (RZR91_12800, RZR91_12805), as in step 7 of reaction sequence 2.
(2) dUDP <=> dUTP. Reaction R02331 (ndk), as in step 8 of reaction sequence 2.
(3) dUTP => dUMP. Reaction R02100. No gene is listed for this step.
(4) dUMP => dTMP. 5,10-Methylenetetrahydrofolate + dUMP + NADPH + H+ <=> Tetrahydrofolate + dTMP + NADP+ (R06613, EC 2.1.1.148). Catalysed by thymidylate synthase (FAD): thyX (RZR91_12940).
(5) dTMP => dTDP. ATP + dTMP <=> ADP + dTDP (R02094, EC 2.7.4.9). Catalysed by dTMP kinase: tmk (RZR91_06820).
(6) dTDP <=> dTTP. ATP + dTDP <=> ADP + dTTP (R02093, EC 2.7.4.6). Catalysed by nucleoside-diphosphate kinase: ndk.

[Further reactions]
- UMP => Uridine. UMP + H2O <=> Uridine + Orthophosphate (R00963, EC 3.1.3.5). Catalysed by 5'/3'-nucleotidase: surE (RZR91_03450).
- dUMP => dUDP. ATP + dUMP <=> ADP + dUDP (R02098, EC 2.7.4.9). Catalysed by dTMP kinase: tmk.
- dUMP => Deoxyuridine. dUMP + H2O <=> Deoxyuridine + Orthophosphate (R02102, EC 3.1.3.5). Catalysed by 5'/3'-nucleotidase: surE.
- dTMP => Thymidine. dTMP + H2O <=> Thymidine + Orthophosphate (R01569, EC 3.1.3.5). Catalysed by 5'/3'-nucleotidase: surE.
- dTTP => dTMP. dTTP + H2O <=> dTMP + Diphosphate (R11323, EC 3.6.1.-). Catalysed by nucleoside triphosphate pyrophosphatase: maf (RZR91_10765).
- UTP => UMP. UTP + H2O <=> UMP + Diphosphate (R00662, EC 3.6.1.-). Catalysed by nucleoside triphosphate pyrophosphatase: maf.
- UTP => dUTP. UTP + Formate <=> dUTP + CO2 + H2O (R11635, EC 1.1.98.6). Catalysed by ribonucleoside-triphosphate reductase (formate): RZR91_12275.
- CTP => CMP. CTP + H2O <=> CMP + Diphosphate (R00515, EC 3.6.1.-). Catalysed by nucleoside triphosphate pyrophosphatase: maf.
- CMP => Cytidine. CMP + H2O <=> Cytidine + Orthophosphate (R00511, EC 3.1.3.5). Catalysed by 5'/3'-nucleotidase: surE.
- dCMP => Deoxycytidine. dCMP + H2O <=> Deoxycytidine + Orthophosphate (R01664, EC 3.1.3.5). Catalysed by 5'/3'-nucleotidase: surE.
- 2'-Deoxy-5-hydroxymethylcytidine-5'-diphosphate => 2'-Deoxy-5-hydroxymethylcytidine-5'-triphosphate. 2'-Deoxy-5-hydroxymethylcytidine-5'-diphosphate + ATP <=> 2'-Deoxy-5-hydroxymethylcytidine-5'-triphosphate + ADP (R00139, EC 2.7.4.6). Catalysed by nucleoside-diphosphate kinase: ndk.
- dCTP => dUTP. dCTP + H2O <=> dUTP + Ammonia (R02325, EC 3.5.4.13). Catalysed by dCTP deaminase: dcd (RZR91_12695).
- CTP => dCTP. CTP + Formate <=> dCTP + CO2 + H2O (R11636, EC 1.1.98.6). Catalysed by ribonucleoside-triphosphate reductase (formate): RZR91_12275.
- 2',3'-Cyclic UMP => 3'-UMP. 2',3'-Cyclic UMP + H2O <=> 3'-UMP (R03538, EC 3.1.4.16). Catalysed by 2',3'-cyclic-nucleotide 2'-phosphodiesterase: RZR91_01865.
- 3'-UMP => Uridine. 3'-UMP + H2O <=> Uridine + Orthophosphate (R01877, EC 3.1.3.6). Catalysed by 5'/3'-nucleotidase: surE.
- 2',3'-Cyclic CMP => 3'-CMP. 2',3'-Cyclic CMP + H2O <=> 3'-CMP (R03929, EC 3.1.4.16). Catalysed by 2',3'-cyclic-nucleotide 2'-phosphodiesterase: RZR91_01865.
- 3'-CMP => Cytidine. 3'-CMP + H2O <=> Cytidine + Orthophosphate (R02370, EC 3.1.3.6). Catalysed by 5'/3'-nucleotidase: surE.

This pathway is Pyrimidine metabolism - Hydrogenimonas thermophila.
KEGG pathway htm00240
Class: Metabolism > Nucleotide metabolism

[Modules complete in this genome]
- Pyrimidine ribonucleotide biosynthesis, UMP => UDP/UTP,CDP/CTP (M00052)
- Deoxyribonucleotide biosynthesis, ADP/GDP/CDP/UDP => dATP/dGTP/dCTP/dUTP (M00053)
